A KEGG organism pathway
Organism: Alligator sinensis (Chinese alligator) (Eukaryotes > Animals > Reptiles > Crocodylia)
Projected from a reference pathway through KEGG orthologs, so not all of it need apply to this organism.

[Interactions and regulation (reference wiring, genes placed by orthology)]
- Calcium cation binds GUCA1C group (GUCA1C, GUCA1B, GUCA1A, 102378112 [GUCA1]).
- GUCA1C group inhibits GUCY2D/GUCY2F.
- GUCY2D/GUCY2F activates 3',5'-Cyclic GMP.
- RCVRN inhibits GRK1/GRK7.
- RCVRN binds Calcium cation.
- Calcium cation binds CALML6 group (CALML6, CALM2, CALM3, CALM1, CALML4, 102369688 [CALM]).
- CALML6 group inhibits CNGA1/CNGB1.
- 3',5'-Cyclic GMP binds CNGA1/CNGB1.
- RCVRN dissociates from Calcium cation.
- GRK1/GRK7 inhibits RHO by phosphorylation.
- RHO activates GNAT1/GNAT2/GNB1.
- GNAT1/GNAT2/GNB1 activates PDE6B/PDE6G.
- SAG inhibits RHO.
- RGS9 inhibits GNAT1/GNAT2/GNB1.
- Magnesium cation binds GUCA1C group.
- GUCA1C group activates GUCY2D/GUCY2F.
- RHO binds 11-cis-Retinal.
- Retinal binds RHO.
- 3',5'-Cyclic GMP dissociates from CNGA1/CNGB1.

[Genes]
- GRK1 (102377543): rhodopsin kinase [K00909; EC 2.7.11.14]
- GRK7 (102379208): LOW QUALITY PROTEIN: rhodopsin kinase [K00909; EC 2.7.11.14]
- CALML6 (102369607): calmodulin-like protein 6 isoform X1 [K02183]
- 102369688: calmodulin-alpha-like [K02183]
- CALM2 (102373272): calmodulin-2 [K02183]
- CALM3 (102374592): calmodulin-3 [K02183]
- CALM1 (102381160): calmodulin-1 [K02183]
- CALML4 (102381186): calmodulin-like protein 4 isoform X1 [K02183]
- RHO (102371563): LOW QUALITY PROTEIN: rhodopsin [K04250]
- GNB1 (102378181): guanine nucleotide-binding protein G(I)\/G(S)\/G(T) subunit beta-1 [K04536]
- GNAT1 (102376868): guanine nucleotide-binding protein G(t) subunit alpha 1/2 [K04631]
- GNAT2 (102377288): guanine nucleotide-binding protein G(t) subunit alpha 1/2 [K04631]
- CNGA1 (102381050): cyclic nucleotide gated channel alpha 1 [K04948]
- CNGB1 (102369811): cyclic nucleotide gated channel beta 1 [K04952]
- GUCA1C (102377349): guanylate cyclase activator 1 [K08328]
- 102378112: guanylate cyclase activator 1 [K08328]
- GUCA1B (102384385): guanylate cyclase activator 1 [K08328]
- GUCA1A (102384639): guanylate cyclase activator 1 [K08328]
- GUCY2D (102375187): retinal guanylyl cyclase 1 isoform X1 [K12321; EC 4.6.1.2]
- GUCY2F (102373559): retinal guanylyl cyclase 2 [K12322; EC 4.6.1.2]
- SLC24A1 (102372459): sodium\/potassium\/calcium exchanger 1 isoform X1 [K13749]
- PDE6B (102369029): rod cGMP-specific 3',5'-cyclic phosphodiesterase subunit beta isoform X1 [K13756; EC 3.1.4.35]
- PDE6G (102369333): retinal rod rhodopsin-sensitive cGMP 3',5'-cyclic phosphodiesterase subunit gamma [K13759]
- RCVRN (102378140): recoverin [K13764]
- RGS9 (102376670): regulator of G-protein signaling 9 [K13765]
- SAG (102372608): S-arrestin [K19627]

This pathway is Phototransduction - Alligator sinensis (Chinese alligator).
KEGG pathway asn04744
Class: Organismal Systems > Sensory system
